7-cyano-7-deazaguanine biosynthesis in Aurantiacibacter gangjinensis

Class: Purine metabolism. Proteins placed by automatic annotation (unreviewed entries).

Member: 7-carboxy-7-deazaguanine synthase (EC 4.3.99.3). Genes: queE (AAW01_06370, A0A0G9MS18)
  6-carboxy-5,6,7,8-tetrahydropterin + H(+) = 7-carboxy-7-carbaguanine + NH4(+) [RHEA:27974]
Member: 7-cyano-7-deazaguanine synthase (EC 6.3.4.20). Genes: queC (AAW01_09085, A0A0G9MQW1)
  7-carboxy-7-carbaguanine + NH4(+) + 2 ATP = 7-cyano-7-carbaguanine + 2 AMP + 2 diphosphate + 2 H(+) [RHEA:27982]
